# Coenzyme metabolism > iron-sulfur cluster assembly machinery > mitochondrial ISC system > export machinery > sulfhydryl oxidase (ERV1)

Organism: Trochodendron aralioides
Source: MapMan bin assignment (PLAZA 5.0)

Genes assigned to this bin (1):
- TAR625G0105

Identifier: 7.11.2.3.2
Parent bin: Coenzyme metabolism > iron-sulfur cluster assembly machinery > mitochondrial ISC system > export machinery
